A KEGG organism pathway
Organism: Mesorhizobium huakuii (Prokaryotes > Bacteria > Alphaproteobacteria > Mesorhizobium)
The steps and any description are KEGG's general ones. This genome's genes are matched to them by orthology.

Reaction sequence 1 (genes listed for only part of it):
1) D-Glyceraldehyde 3-phosphate + Pyruvate <=> 1-Deoxy-D-xylulose 5-phosphate. Pyruvate + D-Glyceraldehyde 3-phosphate <=> 1-Deoxy-D-xylulose 5-phosphate + CO2 (R05636, EC 2.2.1.7). Catalysed by 1-deoxy-D-xylulose-5-phosphate synthase: MCHK_0964.
2) 1-Deoxy-D-xylulose 5-phosphate => 2-C-Methyl-D-erythritol 4-phosphate. Reaction R05688. No gene is listed for this step.
3) 2-C-Methyl-D-erythritol 4-phosphate => 4-(Cytidine 5'-diphospho)-2-C-methyl-D-erythritol. 2-C-Methyl-D-erythritol 4-phosphate + CTP <=> 4-(Cytidine 5'-diphospho)-2-C-methyl-D-erythritol + Diphosphate (R05633, EC 2.7.7.60). Catalysed by 2-C-methyl-D-erythritol 4-phosphate cytidylyltransferase / 2-C-methyl-D-erythritol 2,4-cyclodiphosphate synthase: MCHK_2173.
4) 4-(Cytidine 5'-diphospho)-2-C-methyl-D-erythritol => 2-Phospho-4-(cytidine 5'-diphospho)-2-C-methyl-D-erythritol. 4-(Cytidine 5'-diphospho)-2-C-methyl-D-erythritol + ATP <=> 2-Phospho-4-(cytidine 5'-diphospho)-2-C-methyl-D-erythritol + ADP (R05634, EC 2.7.1.148). Catalysed by 4-diphosphocytidyl-2-C-methyl-D-erythritol kinase: MCHK_0918.
5) 2-Phospho-4-(cytidine 5'-diphospho)-2-C-methyl-D-erythritol => 2-C-Methyl-D-erythritol 2,4-cyclodiphosphate. 2-Phospho-4-(cytidine 5'-diphospho)-2-C-methyl-D-erythritol <=> 2-C-Methyl-D-erythritol 2,4-cyclodiphosphate + CMP (R05637, EC 4.6.1.12). Catalysed by 2-C-methyl-D-erythritol 4-phosphate cytidylyltransferase / 2-C-methyl-D-erythritol 2,4-cyclodiphosphate synthase: MCHK_2173.
6) 2-C-Methyl-D-erythritol 2,4-cyclodiphosphate => 1-Hydroxy-2-methyl-2-butenyl 4-diphosphate. 2-C-Methyl-D-erythritol 2,4-cyclodiphosphate + 2 Reduced ferredoxin <=> 1-Hydroxy-2-methyl-2-butenyl 4-diphosphate + H2O + 2 Oxidized ferredoxin (R08689, EC 1.17.7.1). Catalysed by (E)-4-hydroxy-3-methylbut-2-enyl-diphosphate synthase: ispG (MCHK_5146). Alternatively: 1-Hydroxy-2-methyl-2-butenyl 4-diphosphate + H2O + Oxidized flavodoxin <=> 2-C-Methyl-D-erythritol 2,4-cyclodiphosphate + Reduced flavodoxin (R10859, EC 1.17.7.3). Catalysed by (E)-4-hydroxy-3-methylbut-2-enyl-diphosphate synthase: ispG.
7) 1-Hydroxy-2-methyl-2-butenyl 4-diphosphate => Isopentenyl diphosphate. 1-Hydroxy-2-methyl-2-butenyl 4-diphosphate + 2 Reduced ferredoxin + 2 H+ <=> Isopentenyl diphosphate + 2 Oxidized ferredoxin + H2O (R05884, EC 1.17.7.4). Catalysed by 4-hydroxy-3-methylbut-2-en-1-yl diphosphate reductase: ispH (MCHK_0985).
8) Isopentenyl diphosphate <=> Dimethylallyl diphosphate. Reaction R01123. No gene is listed for this step.

Reaction sequence 2 (genes listed for only part of it):
1) Dimethylallyl diphosphate + Isopentenyl diphosphate => Geranyl diphosphate. Dimethylallyl diphosphate + Isopentenyl diphosphate <=> Diphosphate + Geranyl diphosphate (R01658, EC 2.5.1.1). Catalysed by farnesyl diphosphate synthase: MCHK_5139.
2) Geranyl diphosphate + Isopentenyl diphosphate => trans,trans-Farnesyl diphosphate. Geranyl diphosphate + Isopentenyl diphosphate <=> Diphosphate + trans,trans-Farnesyl diphosphate (R02003, EC 2.5.1.10). Catalysed by farnesyl diphosphate synthase: MCHK_5139.
3) trans,trans-Farnesyl diphosphate + Isopentenyl diphosphate => Geranylgeranyl diphosphate. Reaction R02061. No gene is listed for this step.

Further reactions:
  Acetyl-CoA <=> Acetoacetyl-CoA. 2 Acetyl-CoA <=> CoA + Acetoacetyl-CoA (R00238, EC 2.3.1.9). Catalysed by acetyl-CoA C-acetyltransferase: MCHK_0040, MCHK_0527, MCHK_1082, MCHK_5189.
  1-Hydroxy-2-methyl-2-butenyl 4-diphosphate => Dimethylallyl diphosphate. Dimethylallyl diphosphate + 2 Oxidized ferredoxin + H2O <=> 1-Hydroxy-2-methyl-2-butenyl 4-diphosphate + 2 Reduced ferredoxin + 2 H+ (R08210, EC 1.17.7.4). Catalysed by 4-hydroxy-3-methylbut-2-en-1-yl diphosphate reductase: ispH.
  trans,trans-Farnesyl diphosphate => di-trans,poly-cis-Undecaprenyl diphosphate. trans,trans-Farnesyl diphosphate + 8 Isopentenyl diphosphate <=> di-trans,poly-cis-Undecaprenyl diphosphate + 8 Diphosphate (R06447, EC 2.5.1.31). Catalysed by undecaprenyl diphosphate synthase: MCHK_2342.
  trans,trans-Farnesyl diphosphate => all-trans-Octaprenyl diphosphate. trans,trans-Farnesyl diphosphate + 5 Isopentenyl diphosphate <=> all-trans-Octaprenyl diphosphate + 5 Diphosphate (R09248, EC 2.5.1.90). Catalysed by octaprenyl-diphosphate synthase: MCHK_0923.

This pathway is Terpenoid backbone biosynthesis - Mesorhizobium huakuii.
KEGG pathway mhua00900
Class: Metabolism > Metabolism of terpenoids and polyketides

Terpenoids, also known as isoprenoids, are a large class of natural products consisting of isoprene (C5) units. There are two biosynthetic pathways, the mevalonate pathway and the non-mevalonate pathway or the MEP/DOXP pathway, for the terpenoid building blocks: isopentenyl diphosphate (IPP) and dimethylallyl diphosphate (DMAPP). The action of prenyltransferases then generates higher-order building blocks: geranyl diphosphate (GPP), farsenyl diphosphate (FPP), and geranylgeranyl diphosphate (GGPP), which are the precursors of monoterpenoids (C10), sesquiterpenoids (C15), and diterpenoids (C20), respectively. Condensation of these building blocks gives rise to the precursors of sterols (C30) and carotenoids (C40). The MEP/DOXP pathway is absent in higher animals and fungi, but in green plants the MEP/DOXP and mevalonate pathways co-exist in separate cellular compartments. The MEP/DOXP pathway, operating in the plastids, is responsible for the formation of essential oil monoterpenes and linalyl acetate, some sesquiterpenes, diterpenes, and carotenoids and phytol. The mevalonate pathway, operating in the cytosol, gives rise to triterpenes, sterols, and most sesquiterpenes.
